One subsystem of Gut microbiome atlas model msp_1030, a genome-scale metabolic model of unclassified Oscillospiraceae (metagenomic species pangenome msp_1030): 7 reactions.
The model file names no subsystems; reactions are grouped by the subsystem or pathway that their identifiers have in BiGG, VMH, KEGG or MetaCyc, so a group may be only a fragment of its pathway.

- NADPH + H+ + ALCTT -> NADP + 2,3-Dihydroxy-isovalerate in the cytosol. 2,3-Dihydroxy-3-methylbutanoate:NADP+ oxidoreductase (isomerizing) (EC 1.1.1.86), no gene assigned.
- 2,3-Dihydroxy-isovalerate -> H2O + 3-Methyl-2-oxobutanoate in the cytosol. 2,3-Dihydroxy-3-methylbutanoate hydro-lyase (EC 4.2.1.9), no gene assigned.
- H+ + (R)-4'-Phosphopantothenoyl-L-cysteine -> CO2 + Phosphopantetheine in the cytosol. N-[(R)-4'-Phosphopantothenoyl]-L-cysteine carboxy-lyase (EC 4.1.1.36), no gene assigned.
- ATP + Phosphopantetheine <-> PPi + Dephospho-CoA in the cytosol. ATP:pantetheine-4'-phosphate adenylyltransferase (EC 2.7.7.3), no gene assigned.
- ATP + Dephospho-CoA -> ADP + CoA in the cytosol. ATP:dephospho-CoA 3'-phosphotransferase (EC 2.7.1.24), no gene assigned.
- CoA + apo-ACP -> Adenosine 3-5-bisphosphate + ACP in the cytosol. CoA:apo-[acyl-carrier-protein] pantetheinephosphotransferase (EC 2.7.8.7), no gene assigned.
- ATP + PAN -> ADP + 4-phosphopantothenate in the cytosol. ATP:pantothenate 4'-phosphotransferase (EC 2.7.1.33), no gene assigned.

Subsystem: Pantothenate and CoA biosynthesis